Pyruvate metabolism in Thermoanaerobaculum aquaticum MP 01
Subsystem of EMBL GEMs Thermoanaerobaculum aquaticum MP 01, a genome-scale metabolic model of Thermoanaerobaculum aquaticum MP 01. It holds 4 reactions and 4 genes.
The model file names no subsystems; reactions are grouped by the subsystem or pathway that their identifiers have in BiGG, VMH, KEGG or MetaCyc, so a group may be only a fragment of its pathway.

- Acetate + ATP ⇌ Acetyl phosphate + ADP in the cytosol. Acetate kinase (EC 2.7.2.15), encoded by WP_053335042.1.
- Acetyl-CoA + Phosphate ⇌ Acetyl phosphate + CoA in the cytosol. Phosphotransacetylase (EC 2.3.1.8), encoded by WP_038049960.1.
- L-Lactate ⇌ D-Lactate in the cytosol. Lactate racemase (EC 5.1.2.1), encoded by WP_038050043.1.
- CoA + 2 Flavodoxin semi oxidized + Pyruvate → Acetyl-CoA + CO2 + 2 Flavodoxin reduced + H+ in the cytosol. Pyruvate synthase, encoded by WP_038049359.1.

Genes: WP_053335042.1, WP_038050043.1, WP_038049359.1, WP_038049960.1